Pathway: RNA degradation - Thermotoga neapolitana
KEGG pathway tna03018
Organism: Thermotoga neapolitana (Prokaryotes > Bacteria > Thermotogota > Thermotoga)
Derived from the reference map by orthology, which does not show that the pathway is active here.
Class: Genetic Information Processing > Folding, sorting and degradation

Genes
* CTN_1698: Enolase [K01689; EC 4.2.1.11]
* CTN_1246: Polyribonucleotide nucleotidyltransferase [K00962; EC 2.7.7.8]
* CTN_1862: Ribonuclease R [K12573; EC 3.1.13.1]
* CTN_1023: Transcription termination factor rho [K03628]
* CTN_0792: metal dependent phosphohydrolase [K18682; EC 3.1.-.-]
* CTN_1923: Hydrolase of the metallo-beta-lactamase superfamily-like protein [K12574; EC 3.1.-.-]
* CTN_0476: 6-phosphofructokinase [K00850; EC 2.7.1.11]
* CTN_0304: Chaperone protein dnaK [K04043]
* CTN_0164: 60 kDa chaperonin [K04077; EC 5.6.1.7]
* CTN_0144: Protein hfq [K03666]
